D-gluconate degradation in Plenodomus tracheiphilus IPT5

Class: Carbohydrate acid metabolism. Proteins placed by automatic annotation (unreviewed entries).

Member: gluconokinase (EC 2.7.1.12). Genes: T440DRAFT_463280 (A0A6A7BK89)
  D-gluconate + ATP = 6-phospho-D-gluconate + ADP + H(+) [RHEA:19433]
